Prephenate biosynthesis in Brachyspira intermedia PWS/A

Class: Metabolic intermediate biosynthesis. Proteins placed by automatic annotation (unreviewed entries).

Sub-pathway: prephenate from chorismate
Step 1 of 1: chorismate mutase (EC 5.4.99.5); prephenate dehydratase (EC 4.2.1.51). Genes: pheA (Bint_2243, G0EM00)
  chorismate = prephenate [RHEA:13897]
  prephenate + H(+) = 3-phenylpyruvate + CO2 + H2O [RHEA:21648]
